PlantCoreMetabolism v2.0.0 (sshameer/Vallarino_et_al_2021): glutathioneredoxreactionsI
Organism: Solanum lycopersicum
3 reactions and 5 genes.

1. GLUTATHIONE-REDUCT-NADPH-RXN:Glutathione reductase (NADPH), EC 1.8.1.7
   0.91 OXIDIZED-GLUTATHIONE + 1.09 H+ + NADPH + 0.09 OXIDIZED-GLUTATHIONE => 2 GSH + NADP  (mitochondrion)
   Genes: GR1 or GR or LOC101244248

2. GLUTATHIONE-PEROXIDASE-RXN:NIL, EC 1.11.1.9
   HYDROGEN-PEROXIDE + 2 GSH => 2 H2O + 0.91 OXIDIZED-GLUTATHIONE + 0.09 H+ + 0.09 OXIDIZED-GLUTATHIONE  (plastid)
   Genes: GPXle-2 or Solyc09g064850_._3

3. GLUTATHIONE-REDUCT-NADPH-RXN:Glutathione reductase (NADPH), EC 1.8.1.7
   0.09 OXIDIZED-GLUTATHIONE + NADPH + 1.09 H+ + 0.91 OXIDIZED-GLUTATHIONE => NADP + 2 GSH  (plastid)
   Genes: GR1 or GR or LOC101244248

Genes: GPXle-2, Solyc09g064850_._3, GR1, GR, LOC101244248